A KEGG organism pathway
Organism: Rathayibacter festucae (Prokaryotes > Bacteria > Actinomycetota > Rathayibacter)
The steps and any description are KEGG's general ones. This genome's genes are matched to them by orthology.

Reactions
L-Glutamate => gamma-L-Glutamyl-L-cysteine. ATP + L-Glutamate + L-Cysteine <=> ADP + Orthophosphate + gamma-L-Glutamyl-L-cysteine (R00894, EC 6.3.2.2). Catalysed by glutamate---cysteine ligase / carboxylate-amine ligase: C1I64_04570, C1I64_19485.
5-Oxoproline => L-Glutamate. ATP + 5-Oxoproline + 2 H2O <=> ADP + Orthophosphate + L-Glutamate (R00251, EC 3.5.2.9). Catalysed by 5-oxoprolinase (ATP-hydrolysing) subunit A: C1I64_01310.
Glutathione => Glutathione disulfide. Hydrogen peroxide + 2 Glutathione <=> Glutathione disulfide + 2 H2O (R00274, EC 1.11.1.9). Catalysed by glutathione peroxidase: C1I64_14980.
Glutathione => Cys-Gly + L-Glutamate. Glutathione + H2O <=> Cys-Gly + L-Glutamate (R00494, EC 3.4.19.13). Catalysed by gamma-glutamyltranspeptidase / glutathione hydrolase: ggt (C1I64_05875).
Cys-Gly => Glycine + L-Cysteine. Cys-Gly + H2O <=> L-Cysteine + Glycine (R00899, EC 3.4.11.1, 3.4.11.2). Catalysed by leucyl aminopeptidase: C1I64_05595; aminopeptidase N: pepN (C1I64_05305).
Glutathione + L-Amino acid => (5-L-Glutamyl)-L-amino acid + Cys-Gly. Glutathione + L-Amino acid <=> Cys-Gly + (5-L-Glutamyl)-L-amino acid (R01262, EC 2.3.2.2). Catalysed by gamma-glutamyltranspeptidase / glutathione hydrolase: ggt.
R-S-Glutathione => R-S-Cysteinylglycine + L-Glutamate. R-S-Glutathione + H2O <=> R-S-Cysteinylglycine + L-Glutamate (R03916, EC 2.3.2.2). Catalysed by gamma-glutamyltranspeptidase / glutathione hydrolase: ggt.
R-S-Cysteinylglycine => S-Substituted L-cysteine + Glycine. R-S-Cysteinylglycine + H2O <=> S-Substituted L-cysteine + Glycine (R04951, EC 3.4.11.1, 3.4.11.2). Catalysed by leucyl aminopeptidase: C1I64_05595; aminopeptidase N: pepN.
NADP+ => NADPH. Isocitrate + NADP+ <=> 2-Oxoglutarate + CO2 + NADPH + H+ (R00267, EC 1.1.1.42). Catalysed by isocitrate dehydrogenase: C1I64_01260.
NADP+ => NADPH. 6-Phospho-D-gluconate + NADP+ <=> D-Ribulose 5-phosphate + CO2 + NADPH + H+ (R01528, EC 1.1.1.44). Catalysed by 6-phosphogluconate dehydrogenase: C1I64_10940, gnd (C1I64_16290).
NADP+ => NADPH. beta-D-Glucose 6-phosphate + NADP+ <=> D-Glucono-1,5-lactone 6-phosphate + NADPH + H+ (R02736, EC 1.1.1.363, 1.1.1.49). Catalysed by glucose-6-phosphate 1-dehydrogenase: zwf (C1I64_09010), C1I64_08080, C1I64_05900, C1I64_10405.

This pathway is Glutathione metabolism - Rathayibacter festucae.
KEGG pathway rfs00480
Class: Metabolism > Metabolism of other amino acids
